EMBL GEMs Zimmermannella bifida NBRC 103089, a genome-scale metabolic model of Zimmermannella bifida NBRC 103089: subsystems with one or two reactions
The model file names no subsystems; reactions are grouped by the subsystem or pathway that their identifiers have in BiGG, VMH, KEGG or MetaCyc, so a group may be only a fragment of its pathway.

Benzoate degradation
1. 3-oxoadipyl-CoA thiolase, EC 2.3.1.174
   CoA + 3-Oxoadipyl-CoA -> Acetyl-CoA + Succinyl-CoA  (cytosol)
   Genes: WP_066055266.1

Urea cycle and metabolism of amino groups
1. 4-Aminobutyraldehyde:NAD+ oxidoreductase, EC 1.2.1.3
   4-Aminobutanal + H2O + NADP+ -> 4-Aminobutanoate + 2 H+ + NADPH  (cytosol)
   Genes: WP_066055096.1

Aminosugars metabolism
1. Phosphoacetylglucosamine mutase, EC 5.4.2.3
   N-Acetyl-D-glucosamine 6-phosphate <-> N-Acetyl-D-glucosamine 1-phosphate  (cytosol)
   Genes: WP_066056583.1

Propanoate metabolism
1. Acetyl-CoA synthase (propionate), EC 6.2.1.17
   ATP + CoA + Propionate (n-C3:0) -> AMP + Propanoyl-CoA + Diphosphate  (cytosol)
   Genes: WP_083524554.1 or WP_083524653.1
2. Propionyl-CoA carboxylase, EC 6.4.1.3
   ATP + Bicarbonate + Propanoyl-CoA -> ADP + H+ + (S)-Methylmalonyl-CoA + Phosphate  (cytosol)

Nucleotide Metabolism
1. Adenylate kinase (Inorganic triphosphate), EC 2.7.4.3
   AMP + Inorganic triphosphate <-> ADP + Diphosphate  (cytosol)
   Genes: WP_066056975.1
2. CTP synthase  NH3, EC 6.3.4.2
   ATP + Ammonium + UTP -> ADP + CTP + 2 H+ + Phosphate  (cytosol)
   Genes: WP_066055526.1

IMP Biosynthesis
1. Phosphoribosylaminoimidazole carboxylase, EC 4.1.1.21
   5-amino-1-(5-phospho-D-ribosyl)imidazole + CO2 <-> 5-amino-1-(5-phospho-D-ribosyl)imidazole-4-carboxylate + H+  (cytosol)
   Genes: (WP_066058933.1 and WP_083524634.1) or (WP_066059029.1 and WP_083524634.1)

Methylglyoxal Metabolism
1. Methylglyoxal synthase, EC 4.2.3.3
   Dihydroxyacetone phosphate -> Methylglyoxal + Phosphate  (cytosol)
   Genes: WP_083524532.1 (can also be spontaneous)
2. Aldose reductase (methylglyoxal), EC 1.1.1.-
   H+ + Methylglyoxal + NADPH -> Acetol + NADP+  (cytosol)
   Genes: WP_066056918.1

Ubiquinone Biosynthesis
1. S-adenosylmethione:2-demthylmenaquinone methyltransferase (menaquinone 8)
   2-Demethylmenaquinone 8 + S-Adenosyl-L-methionine + H+ -> S-Adenosyl-L-homocysteine + Menaquinol 8  (cytosol)
   Genes: WP_066058550.1

Starch metabolism
1. Amylose hydrolysis by alpha-1,4-amylase
   199 H2O + Amylose (n=300 repeat units, alpha-1,4-glc) -> 100 D-Glucose + 100 Maltose  (extracellular space)
   Genes: WP_066056393.1

beta-Alanine metabolism
1. B alanine pyruvate aminotransferase, EC 2.6.1.18
   Beta-Alanine + Pyruvate <-> L-Alanine + Malonate semialdehyde  (cytosol)

Carbohydrates and related molecules
1. Arabinose reductase, EC 1.1.1.2, 1.1.1.21
   L-Arabinose + H+ + NADPH <-> NADP+ + L Arabinitol  (cytosol)
   Genes: WP_066056918.1
2. FORAMD, EC 3.5.1.49
   H2O + Formamide -> Formate + Ammonium  (cytosol)
   Genes: WP_066056038.1 or WP_066056381.1

Aromatic Compound degradation
1. Benzoylsuccinyl-CoA thiolase
   CoA + 4 H+ + O-Succinylbenzoyl-CoA <-> Succinyl-CoA + Benzoyl-CoA  (cytosol)
2. Succinyl:benzoate CoA transferase
   4 H+ + Succinyl-CoA + Benzoate <-> Succinate + Benzoyl-CoA  (cytosol)

Butanoate metabolism
1. R R  butanediol dehydrogenase, EC 1.1.1.4
   NAD+ + R R 2 3 Butanediol <-> H+ + NADH + R Acetoin  (cytosol)
   Genes: WP_066058098.1
2. HCO3 equilibration reaction, EC 4.2.1.1
   CO2 + H2O <-> H+ + Bicarbonate  (cytosol)
   Genes: WP_066058293.1 (can also be spontaneous)

Membrane bioenergetics
1. Menaquinol oxidase  71 protons
   2 H+ [cytosol] + 0.5 O2 [cytosol] + Menaquinol 7 [cytosol] -> H2O [cytosol] + 2 H+ [extracellular space] + Menaquinone 7 [cytosol]
   Genes: WP_066058271.1 and WP_066058273.1
2. NADH dehydrogenase  Menaquinone 7  no proton
   H+ + NADH + Menaquinone 7 -> NAD+ + Menaquinol 7  (cytosol)
   Genes: WP_066057518.1

Folate biosynthesis
1. Dihydroneopterin aldolase
   Dihydroneopterin -> Glycolaldehyde + 2 Amino 4 hydroxy 6 hydroxymethyl 7 8 dihydropteridine  (cytosol)
   Genes: WP_066058076.1
2. PABB, EC 2.6.1.85
   Chorismate + Ammonium -> 4-amino-4-deoxychorismate + H2O  (cytosol)
   Genes: WP_083524549.1

UTP/CTP de novo Synthesis
1. DHORD3, EC 1.3.3.1
   (S)-Dihydroorotate + Menaquinone 6 <-> Orotate + Menaquinol 6  (cytosol)
   Genes: WP_083524405.1

Phenylacetyl-CoA pathway
1. 1,2-Dihydroxy-1,2-dihydrophenylacetyl-CoA Hydratase/Isomerase/Ketothiolase complex
   CoA + 2 H2O + 1,2-Dihydroxy-1,2-dihydrophenylacetyl-CoA -> (3S)-3-Hydroxyadipyl-CoA + Acetyl-CoA + H+ + H2  (cytosol)

Respiratory chain
1. FADOX
   FADH2 + Menaquinone 6 -> FAD + Menaquinol 6  (cytosol)

Fatty acid synthesis
1. Fatty acid biosynthesis (n-C12:0)
   Decanoyl-ACP (n-C10:0ACP) + 3 H+ + Malonyl-[acyl-carrier protein] + 2 NADPH -> Acyl carrier protein + CO2 + Dodecanoyl-ACP (n-C12:0ACP) + H2O + 2 NADP+  (cytosol)
2. Fatty acid biosynthesis (n-C20:0)
   3 H+ + Malonyl-[acyl-carrier protein] + 2 NADPH + Octadecanoyl-ACP (n-C18:0ACP) -> Acyl carrier protein + CO2 + H2O + 2 NADP+ + Eicosanoyl-ACP (n-C20:0)  (cytosol)

Methane metabolism
1. Formate dehydrogenase, EC 1.2.1.2
   Formate + NAD+ -> CO2 + NADH  (cytosol)
   Genes: WP_066059100.1 and WP_083524643.1

Galactose metabolism
1. Beta-glucuronidase (tryptophanyl)
   H2O + Tryptophanyl-beta-D-glucuronide -> D-Glucuronate + H+ + L-Tryptophan  (cytosol)
2. Glucuronosyltransferase (tryptophanyl)
   L-Tryptophan + UDP-D-glucuronate <-> UDP + Tryptophanyl-beta-D-glucuronide  (cytosol)

Glutamate metabolism
1. Glutamine synthetase, EC 6.3.1.2
   ATP + L-Glutamate + Ammonium -> ADP + L-Glutamine + H+ + Phosphate  (cytosol)
   Genes: WP_083524475.1
2. Glutaminase, EC 6.3.5.5
   L-Glutamine + H2O -> L-Glutamate + Ammonium  (cytosol)
   Genes: WP_083524381.1 or WP_083524549.1

Glyoxylate and dicarboxylate metabolism
1. Glycolate oxidase, EC 1.1.3.15
   Glycolate + O2 -> Glyoxylate + Hydrogen peroxide  (cytosol)
   Genes: WP_083524495.1
2. Glyoxylate oxidase
   Glyoxylate + H2O + NAD+ -> 2 H+ + NADH + Oxalate  (cytosol)
   Genes: WP_066055096.1

Glycerolipid metabolism
1. D-Glyceraldehyde dehydrogenase, EC 1.2.1.3
   D-Glyceraldehyde + H2O + NAD+ -> (R)-Glycerate + 2 H+ + NADH  (cytosol)
   Genes: WP_066055096.1

Glyoxylate Metabolism
1. Glycerate kinase, EC 2.7.1.31
   ATP + (R)-Glycerate -> 3-Phospho-D-glycerate + ADP + H+  (cytosol)

Glycogen Metabolism
1. Glycogen hydrolysis by samylases
   1124 H2O + Glycogen (n=1500 repeat units) (glc alpha 1,4/6 glc) -> 750 D-Glucose + 375 Maltose  (extracellular space)
   Genes: WP_066056393.1

Tyrosine metabolism
1. 2-hydroxyhepta-2,4-diene-1,7-dioate isomerase
   2-Hydroxyhepta-2-4-dienedioate <-> 2-Oxohept-3-ene-1,7-dioate  (cytosol)
   Genes: WP_066056344.1

Glycine, serine, alanine, and threonine metabolism
1. HSDx, EC 1.1.1.3
   L-Homoserine + NAD+ <-> L-Aspartate 4-semialdehyde + H+ + NADH  (cytosol)
   Genes: WP_066054646.1
2. Threonine aldolase, EC 4.1.2.5
   L-Threonine -> Acetaldehyde + Glycine  (cytosol)
   Genes: WP_083524470.1

Channel-type facilitator
1. Potassium transport out via proton antiport
   Potassium [cytosol] + H+ [extracellular space] -> H+ [cytosol] + Potassium [extracellular space]
   Genes: WP_066055748.1 or WP_083524462.1 or WP_083524463.1

Vitamins and Cofactor Biosynthesis
1. 2C-methyl-D-erythritol 2,4 cyclodiphosphate dehydratase
   2-C-methyl-D-erythritol 2,4-cyclodiphosphate + H+ + Ferredoxin (reduced form 4:2) -> 1-hydroxy-2-methyl-2-(E)-butenyl 4-diphosphate + H2O + Ferredoxin (oxidized form 4:2)  (cytosol)
   Genes: WP_066054706.1
2. Phosphopantothenate-cysteine ligase, EC 6.3.2.5
   D-4'-Phosphopantothenate + CTP + L-Cysteine -> N-((R)-4-Phosphopantothenoyl)-L-cysteine + CDP + H+ + Phosphate  (cytosol)
   Genes: WP_066055658.1

Inositol phosphate metabolism
1. Myo Inositol 1 phosphate synthase, EC 5.5.1.4
   D-Glucose 6-phosphate -> 1D-myo-Inositol 1-phosphate  (cytosol)

1 2 Propanediol Catabolism
1. Methylmalonate-semialdehyde dehydrogenase (propanol), EC 1.2.1.87
   CoA + NAD+ + Propanal <-> H+ + NADH + Propanoyl-CoA  (cytosol)

Inositol Metabolism
1. Methylmalonate-semialdehyde dehydrogenase (malonic semialdehyde), EC 1.2.1.27
   CoA + Malonate semialdehyde + NAD+ -> Acetyl-CoA + CO2 + NADH  (cytosol)
   Genes: WP_066055926.1

Sugar Metabolism
1. MOTS
   Maltoheptaose -> Maltooligosyltrehalose  (cytosol)
   Genes: WP_066056403.1
2. MOTH
   H2O + Maltooligosyltrehalose -> Maltopentaose + Trehalose  (cytosol)
   Genes: WP_066056069.1

Nicotinate and nicotinamide metabolism
1. NAPRTase, EC 2.4.2.11
   H+ + Nicotinate + 5-Phospho-alpha-D-ribose 1-diphosphate -> Nicotinate D-ribonucleotide + Diphosphate  (cytosol)
   Genes: WP_083524626.1

Purine metabolism
1. Nucleoside diphosphate kinase  ATPIDP, EC 2.7.4.6
   ATP + IDP -> ADP + ITP  (cytosol)
   Genes: WP_066056280.1

Other
1. Ammomnium proton dissociation
   H+ + Ammonia <-> Ammonium  (cytosol)
   Genes: none (spontaneous)

Biomass and maintenance functions
1. Nucleoside-triphosphatase (ATP), EC 3.6.4.9
   ATP + H2O -> ADP + H+ + Phosphate  (cytosol)
   Genes: WP_066054592.1 or WP_066058065.1 or WP_066059225.1
2. ATP maintenance requirement, EC 3.6.1.15, 3.6.1.3, 3.6.1.5
   ATP + H2O -> ADP + H+ + Phosphate  (cytosol)
   Genes: none (spontaneous)

Photorespiration/Glyoxylate Degredation
1. Oxalate decarboxylase, EC 4.1.1.2
   H+ + Oxalate -> CO2 + Formate  (cytosol)

Gluconeogenesis
1. Pyruvate dehydrogenase (lipoamide), EC 1.2.4.1
   H+ + Pyruvate + Lipoamide -> CO2 + S-Acetyldihydrolipoamide  (cytosol)
   Genes: WP_066058112.1 and WP_066058116.1
2. Pyruvate dehydrogenase (dihydrolipoamide) reversible, EC 2.3.1.12
   CoA + S-Acetyldihydrolipoamide <-> Acetyl-CoA + Dihydrolipoamide  (cytosol)
   Genes: WP_066058028.1

Phenylalanine metabolism
1. Phenylacetyl-CoA oxygenase/reductase
   H2 + O2 + Phenylacetyl-CoA -> 1,2-Dihydroxy-1,2-dihydrophenylacetyl-CoA  (cytosol)

Respiration
1. Polyphosphate kinase
   ATP + Diphosphate -> ADP + Inorganic triphosphate  (cytosol)
   Genes: WP_066056770.1 or WP_066058427.1
2. Polyphosphate kinase
   ATP + Phosphate -> ADP + Diphosphate  (cytosol)
   Genes: WP_066058427.1

CoA Biosynthesis
1. 4'-Phosphopantothenate:L-cysteine ligase, EC 6.3.2.5
   D-4'-Phosphopantothenate + ATP + L-Cysteine -> N-((R)-4-Phosphopantothenoyl)-L-cysteine + AMP + H+ + Diphosphate  (cytosol)
   Genes: WP_066055658.1

Cofactor Metabolism
1. SHCHCS
   Isochorismate + Succinic semialdehyde -> 2-Succinyl-6-hydroxy-2,4-cyclohexadiene-1-carboxylate + Pyruvate  (cytosol)
   Genes: WP_083524602.1

Oxidoreduction of electron transfer metabolites
1. Succinyl-coA reductase (NADPH), EC 1.2.1.76
   H+ + NADPH + Succinyl-CoA <-> CoA + NADP+ + Succinic semialdehyde  (cytosol)
   Genes: WP_066058666.1

FUM transport
1. Succinate:fumarate antiporter
   Succinate [cytosol] + Fumarate [extracellular space] <-> Fumarate [cytosol] + Succinate [extracellular space]

Lipopolysaccharide biosynthesis
1. DTDP-4-dehydrorhamnose reductase, EC 1.1.1.133
   DTDP-L-rhamnose + NADP+ <-> DTDP-4-dehydro-6-deoxy-L-mannose + H+ + NADPH  (cytosol)
   Genes: WP_083524633.1

Cofactor and Prosthetic Group Metabolism
1. Hydrogen peroxide reductase (thioredoxin), EC 1.11.1.16
   Hydrogen peroxide + Reduced thioredoxin -> 2 H2O + Oxidized thioredoxin  (cytosol)
   Genes: (WP_066056909.1 and WP_066058582.1) or (WP_066057310.1 and WP_066058582.1)

Thiamine metabolism
1. Thiaminase, EC 3.5.99.2
   H2O + Thiamin -> 4-Amino-5-hydroxymethyl-2-methylpyrimidine + 4-Methyl-5-(2-hydroxyethyl)-thiazole + H+  (cytosol)

Tryptophan metabolism
1. Tryptophan transaminase, EC 2.6.1.27
   2-Oxoglutarate + L-Tryptophan <-> L-Glutamate + Indolepyruvate  (cytosol)
   Genes: WP_066055781.1 or WP_066057313.1